RNA biosynthesis > RNA polymerase II-dependent transcription > transcription co-activation > MEDIATOR complex > middle module > component MED21
Digitaria exilis, MapMan bin assignment (PLAZA 5.0)

Identifier: 15.3.4.4.2.5
Parent bin: RNA biosynthesis > RNA polymerase II-dependent transcription > transcription co-activation > MEDIATOR complex > middle module

Genes assigned to this bin (2):
- Dexi6A01G0002890
- Dexi6B01G0002810
